A KEGG organism pathway
Organism: Vagococcus fluvialis (Prokaryotes > Bacteria > Bacilli > Vagococcus)
Derived from the reference map by orthology, which does not show that the pathway is active here.

Reactions:
* L-Tyrosine => L-Tyrosyl-tRNA(Tyr). ATP + L-Tyrosine + tRNA(Tyr) <=> AMP + Diphosphate + L-Tyrosyl-tRNA(Tyr) (R02918, EC 6.1.1.1). Catalysed by tyrosyl-tRNA synthetase: tyrS (K5K99_04360), tyrS (K5K99_07920).
* L-Alanine => L-Alanyl-tRNA. ATP + L-Alanine + tRNA(Ala) <=> AMP + Diphosphate + L-Alanyl-tRNA (R03038, EC 6.1.1.7). Catalysed by alanyl-tRNA synthetase: alaS (K5K99_10205).
* L-Arginine => L-Arginyl-tRNA(Arg). ATP + L-Arginine + tRNA(Arg) <=> AMP + Diphosphate + L-Arginyl-tRNA(Arg) (R03646, EC 6.1.1.19). Catalysed by arginyl-tRNA synthetase: argS (K5K99_02485).
* L-Asparagine => L-Asparaginyl-tRNA(Asn). ATP + L-Asparagine + tRNA(Asn) <=> AMP + Diphosphate + L-Asparaginyl-tRNA(Asn) (R03648, EC 6.1.1.22). Catalysed by asparaginyl-tRNA synthetase: asnS (K5K99_12650).
* L-Asparaginyl-tRNA(Asn) => L-Aspartyl-tRNA(Asn). L-Asparaginyl-tRNA(Asn) + L-Glutamate + Orthophosphate + ADP <=> L-Aspartyl-tRNA(Asn) + L-Glutamine + ATP + H2O (R04212, EC 6.3.5.6). Catalysed by aspartyl-tRNA(Asn)/glutamyl-tRNA(Gln) amidotransferase subunit A: gatA (K5K99_08820); aspartyl-tRNA(Asn)/glutamyl-tRNA(Gln) amidotransferase subunit B: gatB (K5K99_08825); aspartyl-tRNA(Asn)/glutamyl-tRNA(Gln) amidotransferase subunit C: gatC (K5K99_08815).
* L-Cysteine => L-Cysteinyl-tRNA(Cys). ATP + L-Cysteine + tRNA(Cys) <=> AMP + Diphosphate + L-Cysteinyl-tRNA(Cys) (R03650, EC 6.1.1.16). Catalysed by cysteinyl-tRNA synthetase: cysS (K5K99_04535).
* L-Glutamate => L-Glutamyl-tRNA(Gln). ATP + L-Glutamate + tRNA(Gln) <=> AMP + Diphosphate + L-Glutamyl-tRNA(Gln) (R03651, EC 6.1.1.24). Catalysed by nondiscriminating glutamyl-tRNA synthetase: gltX (K5K99_04525).
* Glutaminyl-tRNA => L-Glutamyl-tRNA(Gln). Glutaminyl-tRNA + L-Glutamate + Orthophosphate + ADP <=> L-Glutamyl-tRNA(Gln) + L-Glutamine + ATP + H2O (R03905, EC 6.3.5.7). Catalysed by aspartyl-tRNA(Asn)/glutamyl-tRNA(Gln) amidotransferase subunit A: gatA; aspartyl-tRNA(Asn)/glutamyl-tRNA(Gln) amidotransferase subunit B: gatB; aspartyl-tRNA(Asn)/glutamyl-tRNA(Gln) amidotransferase subunit C: gatC.
* Glycine => Glycyl-tRNA(Gly). ATP + Glycine + tRNA(Gly) <=> AMP + Diphosphate + Glycyl-tRNA(Gly) (R03654, EC 6.1.1.14). Catalysed by glycyl-tRNA synthetase alpha chain: glyQ (K5K99_09625); glycyl-tRNA synthetase beta chain: glyS (K5K99_09620).
* L-Histidine => L-Histidyl-tRNA(His). ATP + L-Histidine + tRNA(His) <=> AMP + Diphosphate + L-Histidyl-tRNA(His) (R03655, EC 6.1.1.21). Catalysed by histidyl-tRNA synthetase: hisS (K5K99_06945).
* L-Isoleucine => L-Isoleucyl-tRNA(Ile). ATP + L-Isoleucine + tRNA(Ile) <=> AMP + Diphosphate + L-Isoleucyl-tRNA(Ile) (R03656, EC 6.1.1.5). Catalysed by isoleucyl-tRNA synthetase: ileS (K5K99_13915).
* L-Leucine => L-Leucyl-tRNA. ATP + L-Leucine + tRNA(Leu) <=> AMP + Diphosphate + L-Leucyl-tRNA (R03657, EC 6.1.1.4). Catalysed by leucyl-tRNA synthetase: leuS (K5K99_02770).
* L-Lysine => L-Lysyl-tRNA. ATP + L-Lysine + tRNA(Lys) <=> AMP + Diphosphate + L-Lysyl-tRNA (R03658, EC 6.1.1.6). Catalysed by lysyl-tRNA synthetase, class II: lysS (K5K99_03190).
* L-Methionine => L-Methionyl-tRNA. ATP + L-Methionine + tRNA(Met) <=> AMP + Diphosphate + L-Methionyl-tRNA (R03659, EC 6.1.1.10). Catalysed by methionyl-tRNA synthetase: metG (K5K99_00900).
* L-Methionyl-tRNA + 10-Formyltetrahydrofolate <=> Tetrahydrofolate + N-Formylmethionyl-tRNA (R03940, EC 2.1.2.9). Catalysed by methionyl-tRNA formyltransferase: fmt (K5K99_01185).
* L-Phenylalanine => L-Phenylalanyl-tRNA(Phe). ATP + L-Phenylalanine + tRNA(Phe) <=> AMP + Diphosphate + L-Phenylalanyl-tRNA(Phe) (R03660, EC 6.1.1.20). Catalysed by phenylalanyl-tRNA synthetase alpha chain: pheS (K5K99_08505); phenylalanyl-tRNA synthetase beta chain: pheT (K5K99_08510).
* L-Proline => L-Prolyl-tRNA(Pro). ATP + L-Proline + tRNA(Pro) <=> AMP + Diphosphate + L-Prolyl-tRNA(Pro) (R03661, EC 6.1.1.15). Catalysed by prolyl-tRNA synthetase: proS (K5K99_01320), K5K99_10775.
* L-Serine => L-Seryl-tRNA(Ser). ATP + L-Serine + tRNA(Ser) <=> AMP + Diphosphate + L-Seryl-tRNA(Ser) (R03662, EC 6.1.1.11). Catalysed by seryl-tRNA synthetase: serS (K5K99_02415).
* L-Threonine => L-Threonyl-tRNA(Thr). ATP + L-Threonine + tRNA(Thr) <=> AMP + Diphosphate + L-Threonyl-tRNA(Thr) (R03663, EC 6.1.1.3). Catalysed by threonyl-tRNA synthetase: thrS (K5K99_11015).
* L-Tryptophan => L-Tryptophanyl-tRNA(Trp). ATP + L-Tryptophan + tRNA(Trp) <=> AMP + Diphosphate + L-Tryptophanyl-tRNA(Trp) (R03664, EC 6.1.1.2). Catalysed by tryptophanyl-tRNA synthetase: trpS (K5K99_05000).
* L-Valine => L-Valyl-tRNA(Val). ATP + L-Valine + tRNA(Val) <=> AMP + Diphosphate + L-Valyl-tRNA(Val) (R03665, EC 6.1.1.9). Catalysed by valyl-tRNA synthetase: K5K99_13640.
* L-Aspartate => L-Aspartyl-tRNA(Asp). tRNA(Asp) + L-Aspartate + ATP <=> L-Aspartyl-tRNA(Asp) + Diphosphate + AMP (R05577, EC 6.1.1.12). Catalysed by aspartyl-tRNA synthetase: aspS (K5K99_00490).
* L-Glutamate => L-Glutamyl-tRNA(Glu). tRNA(Glu) + L-Glutamate + ATP <=> L-Glutamyl-tRNA(Glu) + Diphosphate + AMP (R05578, EC 6.1.1.24). Catalysed by nondiscriminating glutamyl-tRNA synthetase: gltX.
* L-Serine => L-Seryl-tRNA(Sec). ATP + L-Serine + tRNA(Sec) <=> AMP + Diphosphate + L-Seryl-tRNA(Sec) (R08218, EC 6.1.1.11). Catalysed by seryl-tRNA synthetase: serS.
* L-Seryl-tRNA(Sec) => L-Selenocysteinyl-tRNA(Sec). L-Seryl-tRNA(Sec) + Selenophosphoric acid <=> L-Selenocysteinyl-tRNA(Sec) + Orthophosphate (R08219, EC 2.9.1.1). Catalysed by L-seryl-tRNA(Ser) seleniumtransferase: K5K99_07745.

Other genes on the map:
* K5K99_02390: tRNA-Ala [K14218]
* K5K99_07965: tRNA-Ala [K14218]
* K5K99_12710: tRNA-Ala [K14218]
* K5K99_02345: tRNA-Arg [K14219]
* K5K99_03215: tRNA-Arg [K14219]
* K5K99_03270: tRNA-Arg [K14219]
* K5K99_03320: tRNA-Arg [K14219]
* K5K99_12475: tRNA-Arg [K14219]
* K5K99_13520: tRNA-Arg [K14219]
* K5K99_14160: tRNA-Arg [K14219]
* K5K99_07980: tRNA-Asn [K14220]
* K5K99_08035: tRNA-Asn [K14220]
* K5K99_12695: tRNA-Asn [K14220]
* K5K99_02280: tRNA-Asp [K14221]
* K5K99_02315: tRNA-Asp [K14221]
* K5K99_07995: tRNA-Asp [K14221]
* K5K99_08025: tRNA-Cys [K14222]
* K5K99_08020: tRNA-Gln [K14223]
* K5K99_08065: tRNA-Gln [K14223]
* K5K99_12125: tRNA-Gln [K14223]
* K5K99_02255: tRNA-Glu [K14224]
* K5K99_02295: tRNA-Glu [K14224]
* K5K99_07985: tRNA-Glu [K14224]
* K5K99_08045: tRNA-Glu [K14224]
* K5K99_02270: tRNA-Gly [K14225]
* K5K99_02310: tRNA-Gly [K14225]
* K5K99_02355: tRNA-Gly [K14225]
* K5K99_03255: tRNA-Gly [K14225]
* K5K99_03310: tRNA-Gly [K14225]
* K5K99_03360: tRNA-Gly [K14225]
* K5K99_08015: tRNA-His [K14226]
* K5K99_08060: tRNA-His [K14226]
* K5K99_02265: tRNA-Ile [K14227]
* K5K99_02305: tRNA-Ile [K14227]
* K5K99_02350: tRNA-Leu [K14228]
* K5K99_02365: tRNA-Leu [K14228]
* K5K99_03210: tRNA-Leu [K14228]
* K5K99_03260: tRNA-Leu [K14228]
* K5K99_03315: tRNA-Leu [K14228]
* K5K99_03365: tRNA-Leu [K14228]
* K5K99_08030: tRNA-Leu [K14228]
* K5K99_13720: tRNA-Leu [K14228]
* K5K99_02370: tRNA-Lys [K14229]
* K5K99_03245: tRNA-Lys [K14229]
* K5K99_03300: tRNA-Lys [K14229]
* K5K99_03350: tRNA-Lys [K14229]
* K5K99_05050: tRNA-Lys [K14229]
* K5K99_05565: tRNA-Lys [K14229]
* K5K99_02285: tRNA-Met [K14230]
* K5K99_02320: tRNA-Met [K14230]
* K5K99_02330: tRNA-Ile [K14230]
* K5K99_02335: tRNA-Met [K14230]
* K5K99_02275: tRNA-Phe [K14231]
* K5K99_08000: tRNA-Phe [K14231]
* K5K99_08050: tRNA-Phe [K14231]
* K5K99_02340: tRNA-Pro [K14232]
* K5K99_03220: tRNA-Pro [K14232]
* K5K99_03275: tRNA-Pro [K14232]
* K5K99_03325: tRNA-Pro [K14232]
* K5K99_02260: tRNA-Ser [K14233]
* K5K99_02290: tRNA-Ser [K14233]
* K5K99_02300: tRNA-Ser [K14233]
* K5K99_02325: tRNA-Ser [K14233]
* K5K99_08040: tRNA-Ser [K14233]
* K5K99_02360: tRNA-Thr [K14234]
* K5K99_03250: tRNA-Thr [K14234]
* K5K99_03305: tRNA-Thr [K14234]
* K5K99_03355: tRNA-Thr [K14234]
* K5K99_08185: tRNA-Thr [K14234]
* K5K99_08010: tRNA-Trp [K14235]
* K5K99_08005: tRNA-Tyr [K14236]
* K5K99_08055: tRNA-Tyr [K14236]
* K5K99_12130: tRNA-Tyr [K14236]
* K5K99_02375: tRNA-Val [K14237]
* K5K99_03240: tRNA-Val [K14237]
* K5K99_03295: tRNA-Val [K14237]
* K5K99_03345: tRNA-Val [K14237]
* K5K99_07990: tRNA-Val [K14237]

Name of this pathway: Aminoacyl-tRNA biosynthesis - Vagococcus fluvialis
KEGG pathway vfv00970
Class: Genetic Information Processing > Translation
